Organism: Marchantia polymorpha
Source: MapMan bin assignment (PLAZA 5.0)

Genes assigned to this bin (1):
- Mapoly0053s0024

MapMan bin: Coenzyme metabolism > molybdenum cofactor biosynthesis > precursor Z biosynthesis > accessory protein (CNX3)
Identifier: 7.1.1.2
Parent bin: Coenzyme metabolism > molybdenum cofactor biosynthesis > precursor Z biosynthesis
